Upstream protein: Crtc1
Organism: Mus musculus (translated from human by orthology)
Modification: phosphorylation
Evidence: text mining, prediction, high-throughput screens or automatic expansion of pathway diagrams; not curated as such by hand; the effect may be indirect
Protein name: CREB-regulated transcription coactivator 1

Proteins and sites reported downstream:
Akt1: Ser473 [Sparser; PMID 28515473]